A KEGG organism pathway
Organism: Shewanella denitrificans (Prokaryotes > Bacteria > other Gammaproteobacteria > Shewanella)
The steps and any description are KEGG's general ones. This genome's genes are matched to them by orthology.

Genes
Sden_0828: 5-formyltetrahydrofolate cyclo-ligase [K01934; EC 6.3.3.2]
Sden_2922: dihydrofolate reductase [K00287; EC 1.5.1.3]
Sden_0631: serine hydroxymethyltransferase [K00600; EC 2.1.2.1]
Sden_1142: serine hydroxymethyltransferase [K00600; EC 2.1.2.1]
Sden_2779: thymidylate synthase [K00560; EC 2.1.1.45]
Sden_1115: methionine synthase (B12-dependent) [K00548; EC 2.1.1.13]

This pathway is Folate transport and metabolism - Shewanella denitrificans.
KEGG pathway sdn04981
Class: Organismal Systems > Digestive system
